Organism: Saccharopolyspora erythraea NRRL 2338. Proteins placed by automatic annotation (unreviewed entries).

Sub-pathway: IMP from hypoxanthine
Step 1 of 1: hypoxanthine phosphoribosyltransferase (EC 2.4.2.8). Genes: hpt (SACE_0395, A4F6R9)
  IMP + diphosphate = hypoxanthine + 5-phospho-alpha-D-ribose 1-diphosphate [RHEA:17973]
  GMP + diphosphate = guanine + 5-phospho-alpha-D-ribose 1-diphosphate [RHEA:25424]

Pathway: IMP biosynthesis via salvage pathway (purine metabolism) in Saccharopolyspora erythraea NRRL 2338.
